Isopentenyl diphosphate biosynthesis via DXP pathway in Streptomyces spinoverrucosus

Class: Isoprenoid biosynthesis. Proteins placed by automatic annotation (unreviewed entries).

Sub-pathway: isopentenyl diphosphate from 1-deoxy-D-xylulose 5-phosphate
Step 1 of 6: 1-deoxy-D-xylulose-5-phosphate reductoisomerase (EC 1.1.1.267). Genes: dxr (SSP24_40630, A0A4Y3VJT5)
  2-C-methyl-D-erythritol 4-phosphate + NADP(+) = 1-deoxy-D-xylulose 5-phosphate + NADPH + H(+) [RHEA:13717]
Step 2 of 6: 2-C-methyl-D-erythritol 4-phosphate cytidylyltransferase (EC 2.7.7.60). Genes: ispD (SSP24_54970, A0A4Y3VLI3)
  2-C-methyl-D-erythritol 4-phosphate + CTP + H(+) = 4-CDP-2-C-methyl-D-erythritol + diphosphate [RHEA:13429]
Step 3 of 6: 4-(cytidine 5'-diphospho)-2-C-methyl-D-erythritol kinase (EC 2.7.1.148). Genes: ispE (SSP24_72470, A0A4Y3VRE0)
  4-CDP-2-C-methyl-D-erythritol + ATP = 4-CDP-2-C-methyl-D-erythritol 2-phosphate + ADP + H(+) [RHEA:18437]
Step 4 of 6: 2-C-methyl-D-erythritol 2,4-cyclodiphosphate synthase (EC 4.6.1.12). Genes: ispF (SSP24_54960, A0A4Y3VQ30)
  4-CDP-2-C-methyl-D-erythritol 2-phosphate = 2-C-methyl-D-erythritol 2,4-cyclic diphosphate + CMP [RHEA:23864]
Step 5 of 6: (E)-4-hydroxy-3-methylbut-2-enyl-diphosphate synthase (flavodoxin) (EC 1.17.7.3). Genes: ispG1 (SSP24_06970, A0A4Y3V745), ispG2 (SSP24_40610, A0A4Y3VN03)
  (2E)-4-hydroxy-3-methylbut-2-enyl diphosphate + oxidized [flavodoxin] + H2O + 2 H(+) = 2-C-methyl-D-erythritol 2,4-cyclic diphosphate + reduced [flavodoxin] [RHEA:43604]
Step 6 of 6: 4-hydroxy-3-methylbut-2-enyl diphosphate reductase (EC 1.17.7.4). Genes: ispH (SSP24_34880, A0A4Y3VH79)
  isopentenyl diphosphate + 2 oxidized [2Fe-2S]-[ferredoxin] + H2O = (2E)-4-hydroxy-3-methylbut-2-enyl diphosphate + 2 reduced [2Fe-2S]-[ferredoxin] + 2 H(+) [RHEA:24488]
  dimethylallyl diphosphate + 2 oxidized [2Fe-2S]-[ferredoxin] + H2O = (2E)-4-hydroxy-3-methylbut-2-enyl diphosphate + 2 reduced [2Fe-2S]-[ferredoxin] + 2 H(+) [RHEA:24825]
